Pathway: Steroid degradation - Parasphingorhabdus cellanae
KEGG pathway parj00984
Organism: Parasphingorhabdus cellanae (Prokaryotes > Bacteria > Alphaproteobacteria > Parasphingorhabdus)
Derived from the reference map by orthology, which does not show that the pathway is active here.
Only part of this genome's gene assignments is listed here.
Class: Metabolism > Xenobiotics biodegradation and metabolism

[Reactions]
  3-[(3aS,4S,5R,7aS)-5-Hydroxy-7a-methyl-1-oxooctahydro-1H-inden-4-yl]-3-oxopropanoyl-CoA => Acetyl-CoA + (3aS,4S,5R,7aS)-5-Hydroxy-7a-methyl-1-oxooctahydro-1H-indene-4-carboxyl-CoA. 3-[(3aS,4S,5R,7aS)-5-Hydroxy-7a-methyl-1-oxooctahydro-1H-inden-4-yl]-3-oxopropanoyl-CoA + CoA <=> (3aS,4S,5R,7aS)-5-Hydroxy-7a-methyl-1-oxooctahydro-1H-indene-4-carboxyl-CoA + Acetyl-CoA (R13479, EC 2.3.1.16). Catalysed by acetyl-CoA acyltransferase: J4G78_09795, J4G78_13655, J4G78_16470.
  9-Carboxy-6-methyl-3,7-dioxononanoyl-CoA => Acetyl-CoA + 7-Carboxy-4-methyl-5-oxoheptanoyl-CoA. 9-Carboxy-6-methyl-3,7-dioxononanoyl-CoA + CoA <=> 7-Carboxy-4-methyl-5-oxoheptanoyl-CoA + Acetyl-CoA (R13483, EC 2.3.1.16). Catalysed by acetyl-CoA acyltransferase: J4G78_09795, J4G78_13655, J4G78_16470.
  Delta4-Dafachronic acid => (25S)-3-Oxocholest-4-en-26-oyl-CoA. ATP + Delta4-Dafachronic acid + CoA <=> AMP + Diphosphate + (25S)-3-Oxocholest-4-en-26-oyl-CoA (R10770, EC 6.2.1.42). Catalysed by 3-oxocholest-4-en-26-oate---CoA ligase: J4G78_10665.
  (25R)-3-Oxocholest-4-en-26-oate => (25R)-3-Oxocholest-4-en-26-oyl-CoA. (25R)-3-Oxocholest-4-en-26-oate + ATP + CoA <=> (25R)-3-Oxocholest-4-en-26-oyl-CoA + AMP + Diphosphate (R13461, EC 6.2.1.42). Catalysed by 3-oxocholest-4-en-26-oate---CoA ligase: J4G78_10665.
  (25R)-3-Oxocholest-4-en-26-oyl-CoA <=> (25S)-3-Oxocholest-4-en-26-oyl-CoA (R13462, EC 5.1.99.4). Catalysed by alpha-methylacyl-CoA racemase: J4G78_06750.
  Testosterone => Androstenedione. Testosterone + NAD+ <=> Androstenedione + NADH + H+ (R01836, EC 1.1.1.51). Catalysed by 3(or 17)beta-hydroxysteroid dehydrogenase: J4G78_04415, J4G78_06985, J4G78_13315, J4G78_13345, J4G78_16400, J4G78_17660.
  Testosterone => Androstenedione. Testosterone + NADP+ <=> Androstenedione + NADPH + H+ (R01838, EC 1.1.1.51). Catalysed by 3(or 17)beta-hydroxysteroid dehydrogenase: J4G78_04415, J4G78_06985, J4G78_13315, J4G78_13345, J4G78_16400, J4G78_17660.
  Epiandrosterone => 5alpha-Androstane-3,17-dione. Epiandrosterone + NAD+ <=> 5alpha-Androstane-3,17-dione + NADH + H+ (R09956, EC 1.1.1.51). Catalysed by 3(or 17)beta-hydroxysteroid dehydrogenase: J4G78_04415, J4G78_06985, J4G78_13315, J4G78_13345, J4G78_16400, J4G78_17660.
  Dehydroepiandrosterone => 5-Androstene-3,17-dione. Dehydroepiandrosterone + NAD+ <=> 5-Androstene-3,17-dione + NADH + H+ (R09957, EC 1.1.1.51). Catalysed by 3(or 17)beta-hydroxysteroid dehydrogenase: J4G78_04415, J4G78_06985, J4G78_13315, J4G78_13345, J4G78_16400, J4G78_17660.
  5-Androstene-3,17-dione <=> Androstenedione (R09955, EC 5.3.3.1). Catalysed by steroid Delta-isomerase: J4G78_13310.
  3,24-Dioxocholest-4-en-26-oyl-CoA => Propanoyl-CoA + 3-Oxochol-4-en-24-oyl-CoA. 3,24-Dioxocholest-4-en-26-oyl-CoA + CoA <=> 3-Oxochol-4-en-24-oyl-CoA + Propanoyl-CoA (R13467, EC 2.3.1.16). Catalysed by acetyl-CoA acyltransferase: J4G78_09795, J4G78_13655, J4G78_16470.
  3,22-Dioxochol-4-en-24-oyl-CoA => Acetyl-CoA + 3-Oxopregnene-20-carboxyl-CoA. 3,22-Dioxochol-4-en-24-oyl-CoA + CoA <=> 3-Oxopregnene-20-carboxyl-CoA + Acetyl-CoA (R13471, EC 2.3.1.16). Catalysed by acetyl-CoA acyltransferase: J4G78_09795, J4G78_13655, J4G78_16470.
